Pathway: Nitrogen metabolism - Microbacterium wangruii
KEGG pathway mwn00910
Organism: Microbacterium wangruii (Prokaryotes > Bacteria > Actinomycetota > Microbacterium)
Genes are placed on KEGG's reference pathway by orthology. The organism may not use every step.
Only part of this genome's gene assignments is listed here.
Class: Metabolism > Energy metabolism

Reactions
* Ammonia => L-Glutamine. ATP + L-Glutamate + Ammonia <=> ADP + Orthophosphate + L-Glutamine (R00253, EC 6.3.1.2). Catalysed by glutamine synthetase: glnA (QNO26_07585), glnA (QNO26_07670).
* L-Glutamate <=> Ammonia. L-Glutamate + NADP+ + H2O <=> 2-Oxoglutarate + Ammonia + NADPH + H+ (R00248, EC 1.4.1.13, 1.4.1.4). Catalysed by glutamate dehydrogenase (NADP+): gdhA (QNO26_05710); glutamate synthase (NADPH) large chain: gltB (QNO26_07080).
* L-Glutamine => L-Glutamate. 2 L-Glutamate + NADP+ <=> L-Glutamine + 2-Oxoglutarate + NADPH + H+ (R00114, EC 1.4.1.13). Catalysed by glutamate synthase (NADPH) large chain: gltB.
